Organism: Methanomethylovorans hollandica DSM 15978, genome GCF_000328665.1 (Euryarchaeota); 3 of 7 orthologous groups of one pathway present.

- SsuD, Pyrimidine monooxygenase RutA (COG2141; EC 1.14.99.46): METHO_RS10770 (WP_015325573.1, 326 aa)
  (1) uracil + FMNH2 + NADH + O2 = (Z)-3-ureidoacrylate + FMN + NAD(+) + H2O + H(+). (2) thymine + FMNH2 + NADH + O2 = (Z)-2-methylureidoacrylate + FMN + NAD(+) + H2O + H(+)
- NfnB, Malonic semialdehyde reductase (COG0778; EC 1.1.1.298): METHO_RS01555 (WP_281162787.1, 119 aa), METHO_RS06095 (WP_015324664.1, 201 aa), METHO_RS07255 (WP_015324891.1, 272 aa), METHO_RS08575 (WP_015325137.1, 174 aa), METHO_RS11345 (WP_015325681.1, 246 aa)
  3-hydroxypropanoate + NADP(+) = 3-oxopropanoate + NADPH + H(+)
- RutF, NADH-flavin reductase (COG1853; EC 1.5.1.42): METHO_RS10420 (WP_015325504.1, 188 aa)
  FMNH2 + NAD(+) = FMN + NADH + 2 H(+)
Not found in this genome: PncA (COG1335), RidA (COG0251), YdfG (COG4221), UraA (COG2233)

Pathway or system: Pyrimidine degradation.
